MapMan bin: Protein biosynthesis > organelle machinery > mitochondrial ribosome biogenesis > large ribosomal subunit proteome > component bL31m
Species: Physcomitrium patens
Database: MapMan bin assignment (MapMan store resource 542)
Identifier: 17.6.1.2.28
Parent bin: Protein biosynthesis > organelle machinery > mitochondrial ribosome biogenesis > large ribosomal subunit proteome

Genes assigned to this bin (1):
- pp3c6_10000v3.1
